Organism: Mus musculus (translated from human by orthology)

Regulation collected from pathway and interaction resources:
Atm (Serine-protein kinase ATM) acts on [this gene product] [SPIKE; PMID 17525332]

Target: Plekho2
Identifier: Q8K124
Protein name: Pleckstrin homology domain-containing family O member 2